CTP biosynthesis via de novo pathway in Polaromonas vacuolata

Class: Pyrimidine metabolism. Proteins placed by automatic annotation (unreviewed entries).

Sub-pathway: UDP from UMP (UMPK route)
Step 1 of 1: UMP kinase (EC 2.7.4.22). Genes: pyrH (HC248_02212, A0A6H2HAJ5)
  UMP + ATP = UDP + ADP [RHEA:24400]

Sub-pathway: CTP from UDP
Step 2 of 2: CTP synthase (glutamine hydrolyzing) (EC 6.3.4.2). Genes: pyrG (HC248_02035, A0A6H2HA38)
  UTP + L-glutamine + ATP + H2O = CTP + L-glutamate + ADP + phosphate + 2 H(+) [RHEA:26426]
  UTP + NH4(+) + ATP = CTP + ADP + phosphate + 2 H(+) [RHEA:16597]
  L-glutamine + H2O = L-glutamate + NH4(+) [RHEA:15889]
